A KEGG organism pathway
Organism: Sphingosinicella wutangchuni LY54 (Prokaryotes > Bacteria > Alphaproteobacteria > Sphingomonas)
The steps and any description are KEGG's general ones. This genome's genes are matched to them by orthology.
Only part of this genome's gene assignments is listed here.

## Reactions
- 3-Hydroxyanthranilate => Cinnavalininate. 2 3-Hydroxyanthranilate + 4 Oxygen <=> Cinnavalininate + 2 Superoxide + 2 Hydrogen peroxide + 2 H+ (R02670, EC 1.11.1.21). Catalysed by catalase-peroxidase: katG (SH591_11965).
- 2-Oxoadipate => Glutaryl-CoA. 2-Oxoadipate + CoA + NAD+ <=> Glutaryl-CoA + CO2 + NADH + H+ (R01933, EC 1.2.1.-). Catalysed by dihydrolipoyl dehydrogenase: lpdA (SH591_10060), lpdA (SH591_10235).

The pathway described above: Tryptophan metabolism - Sphingosinicella wutangchuni LY54
KEGG pathway swu00380
Class: Metabolism > Amino acid metabolism
